S-adenosyl-L-methionine salvage I in Undaria pinnatifida
Subsystem of phaeogem Undaria pinnatifida, a genome-scale metabolic model of Undaria pinnatifida. It holds 3 reactions and 5 genes.

1. S-Adenosyl-L-homocysteine homocysteinylribohydrolase (ADENOSYLHOMOCYSTEINE-NUCLEOSIDASE-RXN)
   S-adenosyl-L-homocysteine + H2O → S-ribosyl-L-homocysteine + adenine  (cytosol)
   Genes: predicted_C_okamuranus_00763_vs_LG00

2. 5-methyltetrahydropteroyltri-L-glutamate:L-homocysteine S-methyltransferase (HOMOCYSMET-RXN)
   5-methyltetrahydropteroyl tri-L-glutamate + L-homocysteine → tetrahydropteroyl tri-L-glutamate + L-methionine  (cytosol)
   Genes: (UNPIN0823CG0060) or (UNPIN0104CG0290)

3. ATP:L-methione S-adenosyltransferase (S-ADENMETSYN-RXN)
   ATP + L-methionine + H2O → S-adenosyl-L-methionine + phosphate + diphosphate  (cytosol)
   Genes: (UNPIN0615CG0040) or (UNPIN0386CG0040)

Genes: predicted_C_okamuranus_00763_vs_LG00, UNPIN0823CG0060, UNPIN0104CG0290, UNPIN0615CG0040, UNPIN0386CG0040